Thiamine metabolism - Isorropodon fossajaponicum endosymbiont
KEGG pathway ifo00730
Organism: Isorropodon fossajaponicum endosymbiont (Prokaryotes > Bacteria > other Gammaproteobacteria > unclassified Gammaproteobacteria)
Projected from a reference pathway through KEGG orthologs, so not all of it need apply to this organism.
Class: Metabolism > Metabolism of cofactors and vitamins

## Thiamine biosynthesis, prokaryotes, AIR (+ DXP/glycine) => TMP/TPP (module M00895, partly present)
1) Sulfur-carrier protein => Adenylyl-[sulfur-carrier protein]. Reaction R07459. No gene is listed for this step.
2) Adenylyl-[sulfur-carrier protein] => Thiocarboxy-[sulfur-carrier protein]. Reaction R07461. No gene is listed for this step.
3) New starting compound: Glycine => Iminoglycine. Glycine + Oxygen <=> Iminoglycine + Hydrogen peroxide (R07463, EC 1.4.3.19). Catalysed by glycine oxidase: thiO (CVFO_1071).
4) 1-Deoxy-D-xylulose 5-phosphate + Iminoglycine + Thiocarboxy-[sulfur-carrier protein] => 2-[(2R,5Z)-2-Carboxy-4-methylthiazol-5(2H)-ylidene]ethyl phosphate. 1-Deoxy-D-xylulose 5-phosphate + Iminoglycine + Thiocarboxy-[sulfur-carrier protein] <=> 2-[(2R,5Z)-2-Carboxy-4-methylthiazol-5(2H)-ylidene]ethyl phosphate + Sulfur-carrier protein + 2 H2O (R10247, EC 2.8.1.10). Catalysed by thiazole synthase: thiG (CVFO_1566).
5) 2-[(2R,5Z)-2-Carboxy-4-methylthiazol-5(2H)-ylidene]ethyl phosphate => 2-(2-Carboxy-4-methylthiazol-5-yl)ethyl phosphate. Reaction R09977. No gene is listed for this step.
6) New starting compound: Aminoimidazole ribotide => 4-Amino-2-methyl-5-(phosphooxymethyl)pyrimidine. Aminoimidazole ribotide + S-Adenosyl-L-methionine <=> 4-Amino-2-methyl-5-(phosphooxymethyl)pyrimidine + 5'-Deoxyadenosine + L-Methionine + Formate + CO (R03472, EC 4.1.99.17). Catalysed by phosphomethylpyrimidine synthase: thiC (CVFO_0871).
7) 4-Amino-2-methyl-5-(phosphooxymethyl)pyrimidine => 4-Amino-5-hydroxymethyl-2-methylpyrimidine diphosphate. ATP + 4-Amino-2-methyl-5-(phosphooxymethyl)pyrimidine <=> ADP + 4-Amino-5-hydroxymethyl-2-methylpyrimidine diphosphate (R04509, EC 2.7.4.7). Catalysed by hydroxymethylpyrimidine/phosphomethylpyrimidine kinase: thiD (CVFO_0333).
8) 4-Amino-5-hydroxymethyl-2-methylpyrimidine diphosphate + 2-(2-Carboxy-4-methylthiazol-5-yl)ethyl phosphate => Thiamin monophosphate. 4-Amino-5-hydroxymethyl-2-methylpyrimidine diphosphate + 2-(2-Carboxy-4-methylthiazol-5-yl)ethyl phosphate <=> Thiamin monophosphate + Diphosphate + CO2 (R10712, EC 2.5.1.3). Catalysed by thiamine-phosphate pyrophosphorylase: thiE (CVFO_0386).
9) Thiamin monophosphate => Thiamin diphosphate. ATP + Thiamin monophosphate <=> ADP + Thiamin diphosphate (R00617, EC 2.7.4.16). Catalysed by thiamine-monophosphate kinase: thiL (CVFO_0946).

## Thiamine salvage pathway, HMP/HET => TMP (module M00899, partly present)
1) 5-(2-Hydroxyethyl)-4-methylthiazole => 4-Methyl-5-(2-phosphooxyethyl)thiazole. Reaction R04448. No gene is listed for this step.
2) New starting compound: 4-Amino-5-hydroxymethyl-2-methylpyrimidine => 4-Amino-2-methyl-5-(phosphooxymethyl)pyrimidine. ATP + 4-Amino-5-hydroxymethyl-2-methylpyrimidine <=> ADP + 4-Amino-2-methyl-5-(phosphooxymethyl)pyrimidine (R03471, EC 2.7.1.49). Catalysed by hydroxymethylpyrimidine/phosphomethylpyrimidine kinase: thiD.
3) 4-Amino-2-methyl-5-(phosphooxymethyl)pyrimidine => 4-Amino-5-hydroxymethyl-2-methylpyrimidine diphosphate. Reaction R04509 (thiD), as in step 7 of module M00895.
4) 4-Amino-5-hydroxymethyl-2-methylpyrimidine diphosphate + 4-Methyl-5-(2-phosphooxyethyl)thiazole => Thiamin monophosphate. 4-Amino-5-hydroxymethyl-2-methylpyrimidine diphosphate + 4-Methyl-5-(2-phosphooxyethyl)thiazole <=> Diphosphate + Thiamin monophosphate (R03223, EC 2.5.1.3). Catalysed by thiamine-phosphate pyrophosphorylase: thiE.

## Further reactions
* Thiamin monophosphate => Thiamine. Thiamin monophosphate + H2O <=> Thiamine + Orthophosphate (R02135, EC 3.1.3.100). Catalysed by ribosome biogenesis GTPase / thiamine phosphate phosphatase: rsgA (CVFO_0733).
* Thiamin diphosphate => Thiamin monophosphate. Thiamin diphosphate + H2O <=> Thiamin monophosphate + Orthophosphate (R00615, EC 3.6.1.-). Catalysed by ribosome biogenesis GTPase / thiamine phosphate phosphatase: rsgA.
* Thiamin diphosphate => Thiamin triphosphate. Thiamin diphosphate + ADP <=> Thiamin triphosphate + AMP (R11319, EC 2.7.4.3). Catalysed by adenylate kinase: CVFO_0398.
* D-Glyceraldehyde 3-phosphate + Pyruvate => 1-Deoxy-D-xylulose 5-phosphate. Pyruvate + D-Glyceraldehyde 3-phosphate <=> 1-Deoxy-D-xylulose 5-phosphate + CO2 (R05636, EC 2.2.1.7). Catalysed by 1-deoxy-D-xylulose-5-phosphate synthase: dxs (CVFO_0917).
* [Enzyme]-cysteine + L-Cysteine => [Enzyme]-S-sulfanylcysteine. [Enzyme]-cysteine + L-Cysteine <=> [Enzyme]-S-sulfanylcysteine + L-Alanine (R07460, EC 2.8.1.7). Catalysed by cysteine desulfurase: iscS (CVFO_0304).
